Pathway: Quorum sensing - Kytococcus sedentarius
KEGG pathway kse02024
Organism: Kytococcus sedentarius (Prokaryotes > Bacteria > Actinomycetota > Kytococcus)
Projected from a reference pathway through KEGG orthologs, so not all of it need apply to this organism.
Only part of this genome's gene assignments is listed here.
Class: Cellular Processes > Cellular community - prokaryotes

## Genes
* Ksed_16090: 3-deoxy-D-arabinoheptulosonate-7-phosphate synthase [K01626; EC 2.5.1.54]
* Ksed_01070: acyl-CoA synthetase (AMP-forming)/AMP-acid ligase II [K01897; EC 6.2.1.3]
* Ksed_01120: AMP-forming long-chain acyl-CoA synthetase [K01897; EC 6.2.1.3]
* Ksed_16820: AMP-forming long-chain acyl-CoA synthetase [K01897; EC 6.2.1.3]
* Ksed_26290: ATPase component of various ABC-type transport systems with duplicated ATPase domain [K02031]
* Ksed_08660: protein translocase subunit secA [K03070; EC 7.4.2.8]
* Ksed_10980: signal recognition particle subunit FFH/SRP54 (srp54) [K03106; EC 3.6.5.4]
* Ksed_25400: cAMP-binding protein [K10914]
* Ksed_01550: riboflavin biosynthesis protein RibD [K11752; EC 3.5.4.26, 1.1.1.193]
* Ksed_06140: anthranilate/para-aminobenzoate synthase component I [K13063; EC 2.6.1.86]
* Ksed_12590: ABC-type dipeptide/oligopeptide/nickel transport system, permease component [K15582]
